Murein Biosynthesis in Winogradskyella psychrotolerans RS 3
Subsystem of EMBL GEMs Winogradskyella psychrotolerans RS 3, a genome-scale metabolic model of Winogradskyella psychrotolerans RS 3. It holds 9 reactions and 5 genes.
The model file names no subsystems; reactions are grouped by the subsystem or pathway that their identifiers have in BiGG, VMH, KEGG or MetaCyc, so a group may be only a fragment of its pathway.

1. Murein D,D-carboxypeptidase (murein5p3p) (periplasm), EC 3.4.16.4
   H2O + Two linked disacharide pentapeptide and tripeptide murein units (uncrosslinked, middle of chain) -> D-Alanine + Two linked disacharide tetrapeptide and tripeptide murein units (uncrosslinked, middle of chain)  (periplasm)

2. Murein polymerizing transglycosylase
   2 Undecaprenyl-diphospho-N-acetylmuramoyl-(N-acetylglucosamine)-L-ala-D-glu-meso-2,6-diaminopimeloyl-D-ala-D-ala [cytosol] -> 2 H+ [cytosol] + 2 Undecaprenyl diphosphate [cytosol] + Two linked disacharide pentapeptide murein units (uncrosslinked, middle of chain) [periplasm]
   Genes: WP_020895145.1 or WP_020895777.1 or WP_020897548.1

3. Murein crosslinking transpeptidase 1A:(A2pm->D-ala) (periplasm)
   Two linked disacharide pentapeptide murein units (uncrosslinked, middle of chain) -> D-Alanine + Two disacharide linked murein units, pentapeptide crosslinked tetrapeptide (A2pm->D-ala) (middle of chain)  (periplasm)
   Genes: WP_020895384.1 or WP_020897548.1

4. Murein D,D-carboxypeptidase (murein5px4p) (periplasm), EC 3.4.16.4
   H2O + Two disacharide linked murein units, pentapeptide crosslinked tetrapeptide (A2pm->D-ala) (middle of chain) -> D-Alanine + Two disacharide linked murein units, tetrapeptide corsslinked tetrapeptide (A2pm->D-ala) (middle of chain)  (periplasm)

5. Murein crosslinking transpeptidase 1B:(A2pm->A2pm) (periplasm)
   Two linked disacharide pentapeptide murein units (uncrosslinked, middle of chain) -> D-Alanyl-D-alanine + Two disacharide linked murein units, pentapeptide corsslinked tripeptide (A2pm->A2pm) (middle of chain)  (periplasm)
   Genes: WP_020895384.1 or WP_020897548.1

6. Murein L,D-carboxypeptidase (murein5px3p) (periplasm), EC 3.4.17.13
   H2O + Two disacharide linked murein units, pentapeptide corsslinked tripeptide (A2pm->A2pm) (middle of chain) -> D-Alanyl-D-alanine + Two disacharide linked murein units, tripeptide crosslinked tripeptide (A2pm->A2pm) (middle of chain)  (periplasm)

7. Murein polymerizing transglycosylase 2 (three linked units)
   Undecaprenyl-diphospho-N-acetylmuramoyl-(N-acetylglucosamine)-L-ala-D-glu-meso-2,6-diaminopimeloyl-D-ala-D-ala [cytosol] + Two linked disacharide pentapeptide murein units (uncrosslinked, middle of chain) [periplasm] -> H+ [cytosol] + Undecaprenyl diphosphate [cytosol] + Three linked disacharide pentapeptide murein units (uncrosslinked, middle of chain) [periplasm]
   Genes: WP_020897477.1 or WP_020897548.1

8. Murein crosslinking transpeptidase 1A:(A2pm->D-ala) (periplasm)
   Three linked disacharide pentapeptide murein units (uncrosslinked, middle of chain) -> 2 D-Alanine + Three disacharide linked murein units (pentapeptide crosslinked tetrapeptide (A2pm->D-ala) tetrapeptide corsslinked tetrapeptide (A2pm->D-ala)) (middle of chain)  (periplasm)
   Genes: WP_020895384.1 or WP_020897548.1

9. Murein D,D-carboxypeptidase (murein5px4px4p) (periplasm), EC 3.4.16.4
   H2O + Three disacharide linked murein units (pentapeptide crosslinked tetrapeptide (A2pm->D-ala) tetrapeptide corsslinked tetrapeptide (A2pm->D-ala)) (middle of chain) -> D-Alanine + Three disacharide linked murein units (tetrapeptide crosslinked tetrapeptide (A2pm->D-ala) & tetrapeptide corsslinked tetrapeptide (A2pm->D-ala)) (middle of chain)  (periplasm)